Path2Models BMID000000140638: Glycosaminoglycan biosynthesis - chondroitin sulfate / dermatan sulfate
Organism: Nematostella vectensis
7 reactions and 7 genes.
The model assigns no subsystems; reactions are grouped by the KEGG pathway of their KEGG reaction, so a group may be only a fragment of its pathway. Arrows are two-way because the pipeline did not curate directions.

1. MNXR59973_i, EC 2.4.1.175
   UDP + MNXM9291 <-> UDP-N-acetyl-alpha-D-galactosamine + MNXM9256  (intracellular)
   Genes: NEMVE_v1g177601 or NEMVE_v1g240106
   KEGG R05932

2. MNXR59972_i, EC 2.4.1.226
   UDP + MNXM9256 <-> UDP-alpha-D-glucuronate(3-) + MNXM9285  (intracellular)
   Genes: NEMVE_v1g240106 or NEMVE_v1g94211
   KEGG R05931

3. MNXR59970_i, EC 2.4.1.174
   UDP + MNXM9285 <-> UDP-N-acetyl-alpha-D-galactosamine + 3-beta-D-Glucuronosyl-3-beta-D-galactosyl-4-beta-D-galactosyl-O-beta-D-xylosylprotein  (intracellular)
   Genes: NEMVE_v1g177601
   KEGG R05929

4. UDPglucuronate:3-beta-D-galactosyl-4-beta-D-galactosyl-O-beta-D-xylosylprotein D-glucuronosyltransferase, EC 2.4.1.135
   UDP + 3-beta-D-Glucuronosyl-3-beta-D-galactosyl-4-beta-D-galactosyl-O-beta-D-xylosylprotein <-> 3-beta-D-Galactosyl-4-beta-D-galactosyl-O-beta-D-xylosylprotein + UDP-alpha-D-glucuronate(3-)  (intracellular)
   Genes: NEMVE_v1g98778
   KEGG R04607, R05928

5. MNXR59969_i, EC 2.4.1.134
   UDP + 3-beta-D-Galactosyl-4-beta-D-galactosyl-O-beta-D-xylosylprotein <-> UDP-alpha-D-galactose + MNXM9277  (intracellular)
   Genes: NEMVE_v1g175792
   KEGG R05927

6. MNXR59968_i, EC 2.4.1.133
   UDP + MNXM9277 <-> UDP-alpha-D-galactose + D-Xylosylprotein  (intracellular)
   Genes: NEMVE_v1g82559
   KEGG R05926

7. MNXR59967_i, EC 2.4.2.26
   H(+) + UDP + D-Xylosylprotein <-> UDP-alpha-D-xylose + Protein serine  (intracellular)
   Genes: NEMVE_v1g118618
   KEGG R05925